Glutathione metabolism in Microvirga mediterraneensis
Subsystem of 2754695.3 (emmamglass/ProbioticsAndWomensHealth), a genome-scale metabolic model of Microvirga mediterraneensis. It holds 14 reactions and 19 genes.
The model file names no subsystems; reactions are grouped by the subsystem or pathway that their identifiers have in BiGG, VMH, KEGG or MetaCyc, so a group may be only a fragment of its pathway.
Gene identifiers with a prefix, such as moc:BB934_04150, appear to be sequence matches in KEGG and can belong to other species.

1. Glutathione Reductase (Nadph) (rxn32133_c), EC 1.6.4.2, 1.8.1.7
   Oxidized glutathione + NADPH + H+ ⇌ 2 GSH + NADP  (cytosol)
   Genes: moc:BB934_04150 or mzh:Mzhil_1631

2. gamma-L-Glutamyl-L-cysteinyl-glycine:spermidine ligase (ADP-forming) (rxn01403_c), EC 6.3.1.8, 6.3.1.9
   Spermidine + ATP + GSH → Glutathionylspermidine + ADP + Phosphate + H+  (cytosol)
   Genes: hpit:NCTC13334_00926

3. gamma-L-Glutamyl-L-cysteinyl-glycine:spermidine amidase (rxn01404_c), EC 3.5.1.-, 3.5.1.78
   H2O + Glutathionylspermidine ⇌ GSH + Spermidine  (cytosol)
   Genes: hpit:NCTC13334_00926

4. Glutathione:L-Amino-Acid 5-Glutamyltransferase (rxn05952_c), EC 2.3.2.2
   GSH + L-Amino acid ⇌ (5-L-Glutamyl)-L-amino acid + Cys-Gly  (cytosol)
   Genes: bph:Bphy_4543 or moc:BB934_25180 or moc:BB934_08060

5. L-cysteinylglycine dipeptidase (rxn32991_c), EC 3.4.11.1, 3.4.11.2, 3.4.11.23
   Cys-Gly + H2O ⇌ Glycine + L-Cysteine  (cytosol)
   Genes: moc:BB934_22735 or meg:DKB62_06195 or moc:BB934_17420 or moc:BB934_04330 or tid:Thein_1728

6. Cytosol Aminopeptidase (rxn31689_c), EC 3.4.11.1, 3.4.11.2, 3.4.11.23
   R-S-Cysteinylglycine + H2O ⇌ R-S-Alanine + Glycine  (cytosol)
   Genes: moc:BB934_22735 or meg:DKB62_06195 or moc:BB934_17420 or moc:BB934_04330 or tid:Thein_1728

7. Glutathione Synthase (rxn27892_c), EC 6.3.2.3
   ATP + Glycine + gamma-Glutamylcysteine → ADP + Phosphate + GSH + H+  (cytosol)
   Genes: moc:BB934_16980

8. Glutathione Gamma-Glutamylaminopeptidase (rxn33431_c), EC 2.3.2.2, 3.4.19.13
   H2O + GSH ⇌ L-Glutamate + Cys-Gly  (cytosol)
   Genes: bph:Bphy_4543 or moc:BB934_25180 or moc:BB934_08060

9. (5-Glutamyl)-peptide:amino-acid 5-glutamyltransferase (rxn11997_c), EC 2.3.2.2
   R-S-Glutathione + H2O ⇌ R-S-Cysteinylglycine + L-Glutamate  (cytosol)
   Genes: bph:Bphy_4543 or moc:BB934_25180 or moc:BB934_08060

10. Gamma-Glutamylcysteine Synthetase (rxn27893_c), EC 6.3.2.2
   ATP + L-Glutamate + L-Cysteine → ADP + Phosphate + H+ + gamma-Glutamylcysteine  (cytosol)
   Genes: fre:Franean1_2292 or moc:BB934_06565 or moc:BB934_06570

11. (5-L-Glutamyl)-L-amino-acid 5-glutamyltransferase (cyclizing) (rxn01981_c), EC 2.3.2.4
   gamma-Glutamylcysteine → 5-Oxoproline + L-Cysteine  (cytosol)
   Genes: tsn:W908_04880

12. (5-L-Glutamyl)-L-amino-acid 5-glutamyltransferase (cyclizing) (rxn06472_c), EC 2.3.2.4
   (5-L-Glutamyl)-L-amino acid ⇌ L-Amino acid + 5-Oxoproline  (cytosol)
   Genes: tsn:W908_04880

13. S-adenosylmethioninamine:cadaverine 3-aminopropyltransferase (rxn12049_c), EC 2.5.1.16
   Cadaverine + S-Adenosylmethioninamine ⇌ Aminopropylcadaverine + H+ + 5-Methylthioadenosine  (cytosol)
   Genes: miv:C4E04_10505 or pmw:B2K_12945

14. Isocitrate Dehydrogenase (Nadp+) (rxn33806_c), EC 1.1.1.42
   NADP + Isocitrate → NADPH + CO2 + 2-Oxoglutarate  (cytosol)
   Genes: miv:C4E04_13305